Histidine biosynthesis in Leptospirillum ferriphilum ML-04

Genome GCF_000299235.1 (Other_Bacteria); 10 of 11 orthologous groups present.

- PrsA, Phosphoribosylpyrophosphate synthetase (COG0462; EC 2.7.6.1): LFML04_RS07840 (WP_014961330.1, 314 aa)
- HisG, ATP phosphoribosyltransferase (COG0040; EC 2.4.2.17): LFML04_RS10845 (WP_014961928.1, 212 aa)
- HisI2, Phosphoribosyl-ATP pyrophosphohydrolase (COG0140; EC 3.6.1.31): LFML04_RS14065 (WP_014961921.1, 233 aa)
- HisI1, Phosphoribosyl-AMP cyclohydrolase (COG0139; EC 3.5.4.19): LFML04_RS14065 (WP_014961921.1, 233 aa)
- HisA, Phosphoribosylformimino-5-aminoimidazole carboxamide ribonucleotide (ProFAR) isomerase (COG0106; EC 5.3.1.16): LFML04_RS10820 (WP_014961923.1, 247 aa)
- HisF, Imidazole glycerol-phosphate, synthase subunit (COG0107; EC 4.3.2.10): LFML04_RS10815 (WP_014961922.1, 255 aa)
- HisH, Imidazole glycerol-phosphate synthase, glutamine amidotransferase subunit (COG0118; EC 4.3.2.10): LFML04_RS10825 (WP_014961924.1, 211 aa)
- HisB2, Imidazole glycerol-phosphate dehydratase (COG0131; EC 4.2.1.19): LFML04_RS10830 (WP_014961925.1, 210 aa)
- HisB1/GmhB, Histidinol phosphatase, HAD superfamily (COG0241; EC 3.1.3.15): LFML04_RS06010 (WP_014960978.1, 199 aa)
- HisD, Histidinol dehydrogenase (COG0141; EC 1.1.1.23): LFML04_RS10840 (WP_014961927.1, 445 aa)
Not found in this genome: HIS2 (COG1387)
